Glycogen biosynthesis in Phormidium tenue NIES-30

Class: Glycan biosynthesis. Proteins placed by automatic annotation (unreviewed entries).

Member: starch synthase (EC 2.4.1.21). Genes: glgA (NIES30_15295, A0A1U7J3Q2)
  [(1->4)-alpha-D-glucosyl](n) + ADP-alpha-D-glucose = [(1->4)-alpha-D-glucosyl](n+1) + ADP + H(+) [RHEA:18189]
Other members. Genes: NIES30_25085 (A0A1U7IXX4), glgB (NIES30_09405, A0A1U7J721), NIES30_00430 (A0A1U7JA06)
